# Vesicle trafficking > post-Golgi trafficking > clathrin coated vesicle (CCV) machinery > CCV accessory factor activities > clathrin assembly protein (AP180)

Organism: Aquilegia oxysepala
Source: MapMan bin assignment (PLAZA 5.0)

Genes assigned to this bin (2):
- Aqoxy1G00063
- Aqoxy1G02919

Identifier: 22.3.1.8.1
Parent bin: Vesicle trafficking > post-Golgi trafficking > clathrin coated vesicle (CCV) machinery > CCV accessory factor activities
